Organism: Rosa chinensis
Source: RchinensisCyc enzyme list, placed on PMN pathways by enzyme name (computationally predicted pathway/genome database)

Reaction steps:
1. H+ + sulfate + ATP => adenosine 5'-phosphosulfate + diphosphate (EC 2.7.7.4)
   enzyme: sulfate adenylyltransferase, encoded by RcHm_v2.0_Chr6g0302601, RcHm_v2.0_Chr4g0388281
2. adenosine 5'-phosphosulfate + ATP => H+ + 3'-phosphoadenylyl-sulfate + ADP (EC 2.7.1.25)
   enzyme: adenylyl-sulfate kinase, encoded by RcHm_v2.0_Chr6g0253831, RcHm_v2.0_Chr3g0497061, RcHm_v2.0_Chr2g0107981

Genes (5): RcHm_v2.0_Chr6g0302601, RcHm_v2.0_Chr4g0388281, RcHm_v2.0_Chr6g0253831, RcHm_v2.0_Chr3g0497061, RcHm_v2.0_Chr2g0107981

Pathway name: sulfate activation for sulfonation

Identifier: PWY-5340
Synonyms: sulfation pathway
Pathway class: Sulfur Compound Metabolism; Metabolite Activation
Evidence in the reference record: experimental

Summary (from the reference record of this pathway):
General Background The sulfonation of biological compounds (sulfoconjugation) is a fundamental metabolic process, in which a sulfate group is added to an oxygen moiety to form a sulfate ester bond. The sulfonation of biomolecules occurs widely and results in a dramatic change in the physicochemical property of the sulfonated compounds. Sulfonated macromolecules such as a glycosaminoglycan, heparin or a glucosinolate are involved in many important processes, such as cell adhesion, hemostasis, the viscoelastic properties of connective tissue, and plant defense mechanisms. The sulfonation of tyrosine residues has been established as a post-translational modification for many secretory and membrane proteins (see MONOMER-12487) and sulfated versions of lipids such as sphingolipids and galactoglycerolipids are found in the brain, peripheral nerves, and reproductive tissues of mammals. In addition, sulfoconjugation is important in the biotransformation of many low molecular weight compounds such as neurotransmitters and hormones, including catecholamines, iodothyronines, and steroids, and in the production of plant secondary metabolites, such as glucosinolates. Another role for sulfonation is the detoxification and removal of drugs and xenobiotics compounds [PMID 9668121]. About This Pathway In the course of sulfonation, inorganic sulfate must be activated prior to being transferred to an acceptor molecule [PMID 13851709]. In many organisms, including plants and mammals, 3'-phosphoadenylyl-sulfate (PAPS) is used as the universal sulfonate donor for all sulfotransferase reactions [PMID 13575436, 6107250]. The activation of inorganic sulfate to form PAPS is achieved by the concerted action of two enzymes. The first step is catalyzed by CPLX0-7428 (also known as ATP-sulfurylase) and involves the reaction of inorganic sulfate with ATP to form adenosine 5'-phosphosulfate (APS) and inorganic pyrophosphate (PPi). This enzyme has an unfavorable equilibrium (Keq ~ 10^-7 M) in the direction of APS formation, and it has been postulated that the reaction is driven by the hydrolysis of PPi by a ubiquitous inorganic pyrophosphatase [PMID 2821345]. In Escherichia coli K12 it was found that the enzymes couples the formation of APS to hydrolysis of GTP [PMID 8117661]. The second step is catalyzed by CPLX0-7428 and involves the reaction of APS with ATP to form PAPS and ADP. It should be mentioned that in plants most of the APS is used for biosynthesis of L-cysteine and L-methionine via the further reduction of APS to sulfide (see sulfate reduction II (assimilatory)). In mammals, however, all of the APS is converted to PAPS and used for sulfonation. In bacteria, fungi, yeast and plants the two enzymes are found as separate polypeptide chains. In mammals the enzymes are physically linked on a single bifunctional protein [PMID 8180221]. For an extensive list of sulfonation reactions using 3'-phosphoadenylyl-sulfate, please look at that compound's page.
